Organism: Penicillium arizonense. Proteins placed by automatic annotation (unreviewed entries).

Sub-pathway: 2-dehydro-3-deoxy-D-gluconate from pectin
Step 1 of 5: pectinesterase (EC 3.1.1.11). Genes: PENARI_c017G12096 (A0A1F5LBC6), PENARI_c014G12011 (A0A1F5LEA2)
  [(1->4)-alpha-D-galacturonosyl methyl ester](n) + n H2O = [(1->4)-alpha-D-galacturonosyl](n) + n methanol + n H(+) [RHEA:22380]

Not placed at a step:
Other members. Genes: PENARI_c006G03184 (A0A1F5LLS2)

Pathway: pectin degradation (glycan metabolism) in Penicillium arizonense.
